Organism: Mergibacter septicus. Proteins placed by automatic annotation (unreviewed entries).

Sub-pathway: prephenate from chorismate
Step 1 of 1: chorismate mutase (EC 5.4.99.5); prephenate dehydratase (EC 4.2.1.51). Genes: CEP48_06645 (A0A8E3MH59)
  chorismate = prephenate [RHEA:13897]
  prephenate + H(+) = 3-phenylpyruvate + CO2 + H2O [RHEA:21648]

Not placed at a step:
Other members. Genes: CEP48_05525 (A0A8E3MG97)

Pathway: prephenate biosynthesis (metabolic intermediate biosynthesis) in Mergibacter septicus.
